A KEGG organism pathway
Organism: Brevundimonas naejangsanensis (Prokaryotes > Bacteria > Alphaproteobacteria > Brevundimonas)
Genes are placed on KEGG's reference pathway by orthology. The organism may not use every step.

Reaction sequence 1
(1) Acetyl-[acyl-carrier protein] + Malonyl-[acyl-carrier protein] => Acetoacetyl-[acp]. Acetyl-[acyl-carrier protein] + Malonyl-[acyl-carrier protein] <=> Acetoacetyl-[acp] + CO2 + Acyl-carrier protein (R04355, EC 2.3.1.179, 2.3.1.41). Catalysed by 3-oxoacyl-[acyl-carrier-protein] synthase I: DA69_12960; 3-oxoacyl-[acyl-carrier-protein] synthase II: DA69_06790.
(2) Acetoacetyl-[acp] <=> (3R)-3-Hydroxybutanoyl-[acyl-carrier protein]. (3R)-3-Hydroxybutanoyl-[acyl-carrier protein] + NADP+ <=> Acetoacetyl-[acp] + NADPH + H+ (R04533, EC 1.1.1.100). Catalysed by 3-oxoacyl-[acyl-carrier protein] reductase: DA69_06800, DA69_09210, fabG (DA69_08020).
(3) (3R)-3-Hydroxybutanoyl-[acyl-carrier protein] <=> But-2-enoyl-[acyl-carrier protein]. (3R)-3-Hydroxybutanoyl-[acyl-carrier protein] <=> But-2-enoyl-[acyl-carrier protein] + H2O (R04428, EC 4.2.1.59). Catalysed by 3-hydroxyacyl-[acyl-carrier protein] dehydratase / trans-2-decenoyl-[acyl-carrier protein] isomerase: DA69_12965; 3-hydroxyacyl-[acyl-carrier-protein] dehydratase: DA69_03955.
(4) But-2-enoyl-[acyl-carrier protein] <=> Butyryl-[acp]. Butyryl-[acp] + NAD+ <=> But-2-enoyl-[acyl-carrier protein] + NADH + H+ (R04429, EC 1.3.1.9). Catalysed by enoyl-[acyl-carrier protein] reductase I: DA69_12795. Alternatively: Butyryl-[acp] + NADP+ <=> But-2-enoyl-[acyl-carrier protein] + NADPH + H+ (R04430, EC 1.3.1.10). Catalysed by enoyl-[acyl-carrier protein] reductase I: DA69_12795.
(5) Butyryl-[acp] + Malonyl-[acyl-carrier protein] => 3-Oxohexanoyl-[acp]. Butyryl-[acp] + Malonyl-[acyl-carrier protein] <=> 3-Oxohexanoyl-[acp] + CO2 + Acyl-carrier protein (R04952, EC 2.3.1.179, 2.3.1.41). Catalysed by 3-oxoacyl-[acyl-carrier-protein] synthase I: DA69_12960; 3-oxoacyl-[acyl-carrier-protein] synthase II: DA69_06790.
(6) 3-Oxohexanoyl-[acp] <=> (3R)-3-Hydroxyhexanoyl-[acyl-carrier protein]. (3R)-3-Hydroxyhexanoyl-[acyl-carrier protein] + NADP+ <=> 3-Oxohexanoyl-[acp] + NADPH + H+ (R04953, EC 1.1.1.100). Catalysed by 3-oxoacyl-[acyl-carrier protein] reductase: DA69_06800, DA69_09210, fabG.
(7) (3R)-3-Hydroxyhexanoyl-[acyl-carrier protein] <=> trans-Hex-2-enoyl-[acp]. (3R)-3-Hydroxyhexanoyl-[acyl-carrier protein] <=> trans-Hex-2-enoyl-[acp] + H2O (R04954, EC 4.2.1.59). Catalysed by 3-hydroxyacyl-[acyl-carrier protein] dehydratase / trans-2-decenoyl-[acyl-carrier protein] isomerase: DA69_12965; 3-hydroxyacyl-[acyl-carrier-protein] dehydratase: DA69_03955.
(8) trans-Hex-2-enoyl-[acp] <=> Hexanoyl-[acp]. Hexanoyl-[acp] + NAD+ <=> trans-Hex-2-enoyl-[acp] + NADH + H+ (R04955, EC 1.3.1.9). Catalysed by enoyl-[acyl-carrier protein] reductase I: DA69_12795. Alternatively: Hexanoyl-[acp] + NADP+ <=> trans-Hex-2-enoyl-[acp] + NADPH + H+ (R04956, EC 1.3.1.10). Catalysed by enoyl-[acyl-carrier protein] reductase I: DA69_12795.
(9) Hexanoyl-[acp] + Malonyl-[acyl-carrier protein] => 3-Oxooctanoyl-[acp]. Hexanoyl-[acp] + Malonyl-[acyl-carrier protein] <=> 3-Oxooctanoyl-[acp] + CO2 + Acyl-carrier protein (R04957, EC 2.3.1.179, 2.3.1.41). Catalysed by 3-oxoacyl-[acyl-carrier-protein] synthase I: DA69_12960; 3-oxoacyl-[acyl-carrier-protein] synthase II: DA69_06790.
(10) 3-Oxooctanoyl-[acp] <=> (3R)-3-Hydroxyoctanoyl-[acyl-carrier protein]. (3R)-3-Hydroxyoctanoyl-[acyl-carrier protein] + NADP+ <=> 3-Oxooctanoyl-[acp] + NADPH + H+ (R04536, EC 1.1.1.100). Catalysed by 3-oxoacyl-[acyl-carrier protein] reductase: DA69_06800, DA69_09210, fabG.
(11) (3R)-3-Hydroxyoctanoyl-[acyl-carrier protein] <=> trans-Oct-2-enoyl-[acp]. (3R)-3-Hydroxyoctanoyl-[acyl-carrier protein] <=> trans-Oct-2-enoyl-[acp] + H2O (R04537, EC 4.2.1.59). Catalysed by 3-hydroxyacyl-[acyl-carrier protein] dehydratase / trans-2-decenoyl-[acyl-carrier protein] isomerase: DA69_12965; 3-hydroxyacyl-[acyl-carrier-protein] dehydratase: DA69_03955.
(12) trans-Oct-2-enoyl-[acp] <=> Octanoyl-[acp]. Octanoyl-[acp] + NAD+ <=> trans-Oct-2-enoyl-[acp] + NADH + H+ (R04958, EC 1.3.1.9). Catalysed by enoyl-[acyl-carrier protein] reductase I: DA69_12795. Alternatively: Octanoyl-[acp] + NADP+ <=> trans-Oct-2-enoyl-[acp] + NADPH + H+ (R04959, EC 1.3.1.10). Catalysed by enoyl-[acyl-carrier protein] reductase I: DA69_12795.
(13) Octanoyl-[acp] + Malonyl-[acyl-carrier protein] => 3-Oxodecanoyl-[acp]. Octanoyl-[acp] + Malonyl-[acyl-carrier protein] <=> 3-Oxodecanoyl-[acp] + CO2 + Acyl-carrier protein (R04960, EC 2.3.1.179, 2.3.1.41). Catalysed by 3-oxoacyl-[acyl-carrier-protein] synthase I: DA69_12960; 3-oxoacyl-[acyl-carrier-protein] synthase II: DA69_06790.
(14) 3-Oxodecanoyl-[acp] <=> (3R)-3-Hydroxydecanoyl-[acyl-carrier protein]. (3R)-3-Hydroxydecanoyl-[acyl-carrier protein] + NADP+ <=> 3-Oxodecanoyl-[acp] + NADPH (R04534, EC 1.1.1.100). Catalysed by 3-oxoacyl-[acyl-carrier protein] reductase: DA69_06800, DA69_09210, fabG.
(15) (3R)-3-Hydroxydecanoyl-[acyl-carrier protein] <=> trans-Dec-2-enoyl-[acp]. (3R)-3-Hydroxydecanoyl-[acyl-carrier protein] <=> trans-Dec-2-enoyl-[acp] + H2O (R04535, EC 4.2.1.59). Catalysed by 3-hydroxyacyl-[acyl-carrier protein] dehydratase / trans-2-decenoyl-[acyl-carrier protein] isomerase: DA69_12965; 3-hydroxyacyl-[acyl-carrier-protein] dehydratase: DA69_03955.
(16) trans-Dec-2-enoyl-[acp] <=> Decanoyl-[acp]. Decanoyl-[acp] + NAD+ <=> trans-Dec-2-enoyl-[acp] + NADH + H+ (R04961, EC 1.3.1.9). Catalysed by enoyl-[acyl-carrier protein] reductase I: DA69_12795. Alternatively: Decanoyl-[acp] + NADP+ <=> trans-Dec-2-enoyl-[acp] + NADPH + H+ (R04962, EC 1.3.1.10). Catalysed by enoyl-[acyl-carrier protein] reductase I: DA69_12795.
(17) Decanoyl-[acp] + Malonyl-[acyl-carrier protein] => 3-Oxododecanoyl-[acp]. Decanoyl-[acp] + Malonyl-[acyl-carrier protein] <=> 3-Oxododecanoyl-[acp] + CO2 + Acyl-carrier protein (R04963, EC 2.3.1.179, 2.3.1.41). Catalysed by 3-oxoacyl-[acyl-carrier-protein] synthase I: DA69_12960; 3-oxoacyl-[acyl-carrier-protein] synthase II: DA69_06790.
(18) 3-Oxododecanoyl-[acp] <=> (3R)-3-Hydroxydodecanoyl-[acyl-carrier protein]. (3R)-3-Hydroxydodecanoyl-[acyl-carrier protein] + NADP+ <=> 3-Oxododecanoyl-[acp] + NADPH + H+ (R04964, EC 1.1.1.100). Catalysed by 3-oxoacyl-[acyl-carrier protein] reductase: DA69_06800, DA69_09210, fabG.
(19) (3R)-3-Hydroxydodecanoyl-[acyl-carrier protein] <=> trans-Dodec-2-enoyl-[acp]. (3R)-3-Hydroxydodecanoyl-[acyl-carrier protein] <=> trans-Dodec-2-enoyl-[acp] + H2O (R04965, EC 4.2.1.59). Catalysed by 3-hydroxyacyl-[acyl-carrier protein] dehydratase / trans-2-decenoyl-[acyl-carrier protein] isomerase: DA69_12965; 3-hydroxyacyl-[acyl-carrier-protein] dehydratase: DA69_03955.
(20) trans-Dodec-2-enoyl-[acp] <=> Dodecanoyl-[acyl-carrier protein]. Dodecanoyl-[acyl-carrier protein] + NAD+ <=> trans-Dodec-2-enoyl-[acp] + NADH + H+ (R04724, EC 1.3.1.9). Catalysed by enoyl-[acyl-carrier protein] reductase I: DA69_12795. Alternatively: Dodecanoyl-[acyl-carrier protein] + NADP+ <=> trans-Dodec-2-enoyl-[acp] + NADPH + H+ (R04725, EC 1.3.1.10). Catalysed by enoyl-[acyl-carrier protein] reductase I: DA69_12795.
(21) Dodecanoyl-[acyl-carrier protein] + Malonyl-[acyl-carrier protein] => 3-Oxotetradecanoyl-[acp]. Dodecanoyl-[acyl-carrier protein] + Malonyl-[acyl-carrier protein] <=> 3-Oxotetradecanoyl-[acp] + CO2 + Acyl-carrier protein (R04726, EC 2.3.1.179, 2.3.1.41). Catalysed by 3-oxoacyl-[acyl-carrier-protein] synthase I: DA69_12960; 3-oxoacyl-[acyl-carrier-protein] synthase II: DA69_06790.
(22) 3-Oxotetradecanoyl-[acp] <=> (3R)-3-Hydroxytetradecanoyl-[acyl-carrier protein]. (3R)-3-Hydroxytetradecanoyl-[acyl-carrier protein] + NADP+ <=> 3-Oxotetradecanoyl-[acp] + NADPH + H+ (R04566, EC 1.1.1.100). Catalysed by 3-oxoacyl-[acyl-carrier protein] reductase: DA69_06800, DA69_09210, fabG.
(23) (3R)-3-Hydroxytetradecanoyl-[acyl-carrier protein] <=> trans-Tetradec-2-enoyl-[acp]. (3R)-3-Hydroxytetradecanoyl-[acyl-carrier protein] <=> trans-Tetradec-2-enoyl-[acp] + H2O (R04568, EC 4.2.1.59). Catalysed by 3-hydroxyacyl-[acyl-carrier protein] dehydratase / trans-2-decenoyl-[acyl-carrier protein] isomerase: DA69_12965; 3-hydroxyacyl-[acyl-carrier-protein] dehydratase: DA69_03955.
(24) trans-Tetradec-2-enoyl-[acp] <=> Tetradecanoyl-[acp]. Tetradecanoyl-[acp] + NAD+ <=> trans-Tetradec-2-enoyl-[acp] + NADH + H+ (R04966, EC 1.3.1.9). Catalysed by enoyl-[acyl-carrier protein] reductase I: DA69_12795. Alternatively: Tetradecanoyl-[acp] + NADP+ <=> trans-Tetradec-2-enoyl-[acp] + NADPH + H+ (R04967, EC 1.3.1.10). Catalysed by enoyl-[acyl-carrier protein] reductase I: DA69_12795.
(25) Tetradecanoyl-[acp] + Malonyl-[acyl-carrier protein] => 3-Oxohexadecanoyl-[acp]. Tetradecanoyl-[acp] + Malonyl-[acyl-carrier protein] <=> 3-Oxohexadecanoyl-[acp] + CO2 + Acyl-carrier protein (R04968, EC 2.3.1.179, 2.3.1.41). Catalysed by 3-oxoacyl-[acyl-carrier-protein] synthase I: DA69_12960; 3-oxoacyl-[acyl-carrier-protein] synthase II: DA69_06790.
(26) 3-Oxohexadecanoyl-[acp] <=> (3R)-3-Hydroxypalmitoyl-[acyl-carrier protein]. (3R)-3-Hydroxypalmitoyl-[acyl-carrier protein] + NADP+ <=> 3-Oxohexadecanoyl-[acp] + NADPH + H+ (R04543, EC 1.1.1.100). Catalysed by 3-oxoacyl-[acyl-carrier protein] reductase: DA69_06800, DA69_09210, fabG.
(27) (3R)-3-Hydroxypalmitoyl-[acyl-carrier protein] <=> trans-Hexadec-2-enoyl-[acp]. (3R)-3-Hydroxypalmitoyl-[acyl-carrier protein] <=> trans-Hexadec-2-enoyl-[acp] + H2O (R04544, EC 4.2.1.59). Catalysed by 3-hydroxyacyl-[acyl-carrier protein] dehydratase / trans-2-decenoyl-[acyl-carrier protein] isomerase: DA69_12965; 3-hydroxyacyl-[acyl-carrier-protein] dehydratase: DA69_03955.
(28) trans-Hexadec-2-enoyl-[acp] <=> Hexadecanoyl-[acp]. Hexadecanoyl-[acp] + NAD+ <=> trans-Hexadec-2-enoyl-[acp] + NADH + H+ (R04969, EC 1.3.1.9). Catalysed by enoyl-[acyl-carrier protein] reductase I: DA69_12795. Alternatively: Hexadecanoyl-[acp] + NADP+ <=> trans-Hexadec-2-enoyl-[acp] + NADPH + H+ (R04970, EC 1.3.1.10). Catalysed by enoyl-[acyl-carrier protein] reductase I: DA69_12795.

Reaction sequence 2 (genes listed for only part of it)
(1) Acetyl-CoA <=> Malonyl-CoA. ATP + Acetyl-CoA + HCO3- <=> ADP + Orthophosphate + Malonyl-CoA (R00742, EC 6.4.1.2). Catalysed by acetyl-CoA carboxylase, biotin carboxylase subunit: DA69_06605; acetyl-CoA carboxylase carboxyl transferase subunit alpha: DA69_04760; acetyl-CoA carboxylase carboxyl transferase subunit beta: DA69_13265; acetyl-CoA carboxylase biotin carboxyl carrier protein: DA69_06600.
(2) Malonyl-CoA => Malonyl-[acyl-carrier protein]. Malonyl-CoA + Acyl-carrier protein <=> CoA + Malonyl-[acyl-carrier protein] (R01626, EC 2.3.1.39). Catalysed by [acyl-carrier-protein] S-malonyltransferase: DA69_06805.
(3) From the substrate of step 1: Acetyl-CoA => Acetyl-[acyl-carrier protein]. Reaction R01624. No gene is listed for this step.
(4) Acetyl-[acyl-carrier protein] + Malonyl-[acyl-carrier protein] => Acetoacetyl-[acp]. Reaction R04355 (DA69_12960, DA69_06790), as in step 1 of reaction sequence 1.
Alternative to steps 3-4: Acetyl-CoA + Malonyl-[acyl-carrier protein] => Acetoacetyl-[acp]. Acetyl-CoA + Malonyl-[acyl-carrier protein] <=> Acetoacetyl-[acp] + CoA + CO2 (R10707, EC 2.3.1.180). Catalysed by 3-oxoacyl-[acyl-carrier-protein] synthase III: DA69_05540, DA69_10175.

Further reactions
Hexadecanoic acid => Palmitoyl-CoA. ATP + Hexadecanoic acid + CoA <=> AMP + Palmitoyl-CoA + Diphosphate (R01280, EC 6.2.1.3). Catalysed by long-chain-fatty-acid---CoA ligase: DA69_03135.
Acyl-[acyl-carrier protein] + Malonyl-[acyl-carrier protein] => 3-Oxoacyl-[acyl-carrier protein]. Acyl-[acyl-carrier protein] + Malonyl-[acyl-carrier protein] <=> 3-Oxoacyl-[acyl-carrier protein] + CO2 + Acyl-carrier protein (R02768, EC 2.3.1.179, 2.3.1.41). Catalysed by 3-oxoacyl-[acyl-carrier-protein] synthase I: DA69_12960; 3-oxoacyl-[acyl-carrier-protein] synthase II: DA69_06790.
3-Oxoacyl-[acyl-carrier protein] <=> (3R)-3-Hydroxyacyl-[acyl-carrier protein]. (3R)-3-Hydroxyacyl-[acyl-carrier protein] + NADP+ <=> 3-Oxoacyl-[acyl-carrier protein] + NADPH + H+ (R02767, EC 1.1.1.100). Catalysed by 3-oxoacyl-[acyl-carrier protein] reductase: DA69_06800, DA69_09210, fabG.
(3R)-3-Hydroxyacyl-[acyl-carrier protein] <=> trans-2,3-Dehydroacyl-[acyl-carrier protein]. (3R)-3-Hydroxyacyl-[acyl-carrier protein] <=> trans-2,3-Dehydroacyl-[acyl-carrier protein] + H2O (R10208, EC 4.2.1.59). Catalysed by 3-hydroxyacyl-[acyl-carrier protein] dehydratase / trans-2-decenoyl-[acyl-carrier protein] isomerase: DA69_12965; 3-hydroxyacyl-[acyl-carrier-protein] dehydratase: DA69_03955.
trans-2,3-Dehydroacyl-[acyl-carrier protein] <=> Acyl-[acyl-carrier protein]. Acyl-[acyl-carrier protein] + NAD+ <=> trans-2,3-Dehydroacyl-[acyl-carrier protein] + NADH + H+ (R01403, EC 1.3.1.9). Catalysed by enoyl-[acyl-carrier protein] reductase I: DA69_12795.
trans-2,3-Dehydroacyl-[acyl-carrier protein] <=> Acyl-[acyl-carrier protein]. Acyl-[acyl-carrier protein] + NADP+ <=> trans-2,3-Dehydroacyl-[acyl-carrier protein] + NADPH + H+ (R01404, EC 1.3.1.10). Catalysed by enoyl-[acyl-carrier protein] reductase I: DA69_12795.
Hexadecanoyl-[acp] + Malonyl-[acyl-carrier protein] => 3-Oxostearoyl-[acp]. Hexadecanoyl-[acp] + Malonyl-[acyl-carrier protein] <=> 3-Oxostearoyl-[acp] + Acyl-carrier protein + CO2 (R07762, EC 2.3.1.179, 2.3.1.41). Catalysed by 3-oxoacyl-[acyl-carrier-protein] synthase I: DA69_12960; 3-oxoacyl-[acyl-carrier-protein] synthase II: DA69_06790.
3-Oxostearoyl-[acp] <=> (3R)-3-Hydroxyoctadecanoyl-[acyl-carrier protein]. 3-Oxostearoyl-[acp] + NADPH + H+ <=> (3R)-3-Hydroxyoctadecanoyl-[acyl-carrier protein] + NADP+ (R07763, EC 1.1.1.100). Catalysed by 3-oxoacyl-[acyl-carrier protein] reductase: DA69_06800, DA69_09210, fabG.
(3R)-3-Hydroxyoctadecanoyl-[acyl-carrier protein] <=> (2E)-Octadecenoyl-[acp]. (3R)-3-Hydroxyoctadecanoyl-[acyl-carrier protein] <=> (2E)-Octadecenoyl-[acp] + H2O (R07764, EC 2.3.1.-, 4.2.1.-). Catalysed by 3-hydroxyacyl-[acyl-carrier-protein] dehydratase: DA69_03955.
(2E)-Octadecenoyl-[acp] <=> Octadecanoyl-[acyl-carrier protein]. (2E)-Octadecenoyl-[acp] + NADH + H+ <=> Octadecanoyl-[acyl-carrier protein] + NAD+ (R07765, EC 1.3.1.9). Catalysed by enoyl-[acyl-carrier protein] reductase I: DA69_12795.
trans-Dec-2-enoyl-[acp] <=> cis-Dec-3-enoyl-[acp] (R07639, EC 5.3.3.14). Catalysed by 3-hydroxyacyl-[acyl-carrier protein] dehydratase / trans-2-decenoyl-[acyl-carrier protein] isomerase: DA69_12965.
Long-chain fatty acid => Long-chain acyl-CoA. ATP + Long-chain fatty acid + CoA <=> AMP + Diphosphate + Long-chain acyl-CoA (R00390, EC 6.2.1.3). Catalysed by long-chain-fatty-acid---CoA ligase: DA69_03135.

Other genes on the map
DA69_06795: acyl carrier protein [K02078]

The pathway described above: Fatty acid biosynthesis - Brevundimonas naejangsanensis
KEGG pathway bne00061
Class: Metabolism > Lipid metabolism

Modules complete in this genome
beta-Oxidation, acyl-CoA synthesis (M00086)
Fatty acid biosynthesis, initiation (M00082)
Fatty acid biosynthesis, elongation (M00083)
